Organism: Pseudooceanicola sediminis. Proteins placed by automatic annotation (unreviewed entries).

Other members. Genes: treZ (DL237_02960, A0A399J4R8)

Pathway: trehalose biosynthesis (glycan biosynthesis) in Pseudooceanicola sediminis.
